TCA cycle (aka Krebs or citric acid cycle)
Danio rerio pathway, WikiPathways WP78
This pathway was inferred from Homo sapiens pathway WP78.gpml (WP78_r141553) with a 100.0% conversion rate.
Classified as: citric acid cycle pathway; classic metabolic pathway

The citric acid cycle, also known as the tricarboxylic acid cycle (TCA cycle) or the Krebs cycle, (or rarely, the Szent-Gyorgyi-Krebs cycle) is a series of enzyme-catalysed chemical reactions of central importance in all living cells that use oxygen as part of cellular respiration. In eukaryotes, the citric acid cycle occurs in the matrix of the mitochondrion. The components and reactions of the citric acid cycle were established by seminal work from both Albert Szent-Gyorgyi and Hans Krebs). 
Source: [Wikipedia]((https://en.wikipedia.org/wiki/Citric_acid_cycle))

Proteins on this pathway have targeted assays available via the CPTAC Assay Portal

Steps of the pathway:
- [Metabolism of amino acids] -> acetyl-CoA (dashed line)
- [Degradation of fatty acids] -> acetyl-CoA (dashed line)
- [Glucose metabolism] -> acetyl-CoA (dashed line)
- [Urea cycle] -> fumarate (dashed line)
- fumarate <=> (S)-malate (also taking part, side not shown in the drawing: water; catalysed by fh)
- (S)-malate <=> oxaloacetate (also taking part, side not shown in the drawing: NAD, NADH; catalysed by mdh2; PMID 7730305, 7730304)
- oxaloacetate + acetyl-CoA => citrate + CoA (also taking part, side not shown in the drawing: water; catalysed by cs; PMID 7060582)
- citrate -> [Fatty acid synthesis] (dashed line)
- cis-aconitate <=> citrate (also taking part, side not shown in the drawing: water; catalysed by aco2; PMID 13018271, 949837)
- D-threo-Isocitrate <=> cis-aconitate (also taking part, side not shown in the drawing: water; catalysed by aco2; PMID 13018271, 949837)
- D-threo-Isocitrate + NAD => 2-oxoglutarate + CO₂ + NADH (catalysed by (idh3b, idh3g, idh3a); PMID 8187868, 3724458)
- 2-oxoglutarate + CO₂ + NADPH => D-threo-Isocitrate + NADP (catalysed by idh2; PMID 8187868, 3052428, 7961626, 12234803)
- 2-oxoglutarate + NAD + CoA => succinyl-CoA + CO₂ + NADH (catalysed by (dlst, dldh, ogdha); PMID 10672230)
- succinyl-CoA + (GDP, Pi) => succinate + (GTP, CoA) (catalysed by suclg2:suclg1 complex; PMID 9765290)
- succinyl-CoA + (ADP, Pi) => succinate + (ATP, CoA) (catalysed by sucla2:suclg1 complex)
- succinate + ubiquinone-10 => fumarate + ubiquinol-10 (catalysed by (sdha, sdhc, sdhda, SDHB (si:dkey-31b16.7)))
- succinate -> [Electron transport chain] (dashed line)
- succinate + (GTP, CoA) => succinyl-CoA + (GDP, Pi) (catalysed by suclg2:suclg1 complex; PMID 9765290)
- succinate + (ATP, CoA) => succinyl-CoA + (ADP, Pi) (catalysed by sucla2:suclg1 complex)

Gene products (18): idh3b, sdha, suclg2, aco2, suclg1, dlst, idh3g, sdhc, idh2, sdhda, si:dkey-31b16.7, cs, idh3a, dld, ogdha, fh, mdh2, sucla2

Small molecules: GTP, GDP, CO₂, water, NADH, oxaloacetate, ubiquinone-10, cis-aconitate, NADP, D-threo-Isocitrate, NAD, ubiquinol-10, (S)-malate, succinate, ATP, CoA, acetyl-CoA, 2-oxoglutarate, ADP, NADPH, citrate, fumarate, succinyl-CoA, Pi

Linked pathways: Degradation of fatty acids; Metabolism of amino acids; Electron transport chain; Urea cycle; Fatty acid synthesis; Glucose metabolism
Diagram labels: Mitochondrion
Notes on components:
- GTP: The ChEBI ID with the correct charge is: 37565
- GDP: The ChEBI ID with the correct charge is: 58189
- NADH: The ChEBI ID with the correct charge is: 57945
- cis-aconitate: The ChEBI ID with the correct charge is: 16383
- D-threo-Isocitrate: The ChEBI ID with the correct charge is: 15562
- [Metabolism of amino acids]: Not all metabolic pathways of amino acids are connected to the TCa cycle.
- succinate: The ChEBI ID with the correct charge is: 30031
- ATP: The ChEBI ID with the correct charge is: 30616
- CoA: The ChEBI ID with the correct charge is: 57287
- acetyl-CoA: The ChEBI ID with the correct charge is: 57288
- ADP: The ChEBI ID with the correct charge is: 456216
- NADPH: The ChEBI ID with the correct charge is: 57783
- succinyl-CoA: The ChEBI ID with the correct charge is: 57292
Literature for components:
- suclg2: PMID 15234968
References:
- Liu TC et al. (1993) Identification of two missense mutations in a dihydrolipoamide dehydrogenase-deficient patient. Proc Natl Acad Sci U S A. PMID 8506365
- Comte B et al. (2002) Reverse flux through cardiac NADP(+)-isocitrate dehydrogenase under normoxia and ischemia. Am J Physiol Heart Circ Physiol. PMID 12234803
- Lambeth DO et al. (2004) Expression of two succinyl-CoA synthetases with different nucleotide specificities in mammalian tissues. J Biol Chem. PMID 15234968
- Johnson JD et al. (1998) Characterization of the ATP- and GTP-specific succinyl-CoA synthetases in pigeon. The enzymes incorporate the same alpha-subunit. J Biol Chem. PMID 9765290
- Des Rosiers C et al. (1995) Isotopomer analysis of citric acid cycle and gluconeogenesis in rat liver. Reversibility of isocitrate dehydrogenase and involvement of ATP-citrate lyase in gluconeogenesis. J Biol Chem. PMID 7730304
- Hoek JB et al. (1988) Physiological roles of nicotinamide nucleotide transhydrogenase. Biochem J. PMID 3052428
- Fernandez CA et al. (1995) Modeling of liver citric acid cycle and gluconeogenesis based on 13C mass isotopomer distribution analysis of intermediates. J Biol Chem. PMID 7730305
- Krebs HA et al. (1952) The conversion of citrate into cis-aconitate and isocitrate in the presence of aconitase. Biochem J. PMID 13018271
- Greksák M et al. (1982) Citrate synthesis in intact rat-liver mitochondria is irreversible. Eur J Biochem. PMID 7060582
- Lawson AM et al. (1976) Urinary organic acids in man. I. Normal patterns. Clin Chem. PMID 949837
- Sheu KF et al. (1999) The alpha-ketoglutarate dehydrogenase complex. Ann N Y Acad Sci. PMID 10672230
- Des Rosiers C et al. (1994) Reversibility of the mitochondrial isocitrate dehydrogenase reaction in the perfused rat liver. Evidence from isotopomer analysis of citric acid cycle intermediates. J Biol Chem. PMID 7961626
- Krebs, H. A. et al. (1937) The Role of Citric Acid in Intermediate Metabolism in Animal Tissues. Enzymologia. PMID 6998725
- Sazanov LA et al. (1994) Proton-translocating transhydrogenase and NAD- and NADP-linked isocitrate dehydrogenases operate in a substrate cycle which contributes to fine regulation of the tricarboxylic acid cycle activity in mitochondria. FEBS Lett. PMID 8187868
- Gabriel JL et al. (1986) Activity of purified NAD-specific isocitrate dehydrogenase at modulator and substrate concentrations approximating conditions in mitochondria. Metabolism. PMID 3724458